Organism: Actinidia chinensis
Source: MapMan bin assignment (PLAZA 5.0)

Genes assigned to this bin (1):
- Actinidia24389

MapMan bin: RNA processing > organelle machinery > RNA modification > C-to-U RNA editing > PPR-type RNA editing factor activities > RNA editing factor (MEF10)
Identifier: 16.11.3.3.4.8
Parent bin: RNA processing > organelle machinery > RNA modification > C-to-U RNA editing > PPR-type RNA editing factor activities
